Organism: Thalassotalea algicola. Proteins placed by automatic annotation (unreviewed entries).

Sub-pathway: UDP-alpha-D-glucuronate from UDP-alpha-D-glucose
Step 1 of 1: UDP-glucose 6-dehydrogenase (EC 1.1.1.22). Genes: HII17_15895 (A0A7Y0LGZ0)
  UDP-alpha-D-glucose + 2 NAD(+) + H2O = UDP-alpha-D-glucuronate + 2 NADH + 3 H(+) [RHEA:23596]

Pathway: UDP-alpha-D-glucuronate biosynthesis (nucleotide-sugar biosynthesis) in Thalassotalea algicola.
